L-phenylalanine biosynthesis in Ureibacillus acetophenoni

Class: Amino-acid biosynthesis. Proteins placed by automatic annotation (unreviewed entries).

Sub-pathway: phenylpyruvate from prephenate
Step 1 of 1: prephenate dehydratase (EC 4.2.1.51). Genes: pheA (SAMN05877842_102334, A0A285U786)
  prephenate + H(+) = 3-phenylpyruvate + CO2 + H2O [RHEA:21648]
